Purine nucleoside salvage in Pseudokineococcus lusitanus

Class: Purine metabolism. Proteins placed by automatic annotation (unreviewed entries).

Member: purine-nucleoside phosphorylase (EC 2.4.2.1). Genes: EDC03_1226 (A0A3N1HM64)
  a purine 2'-deoxy-D-ribonucleoside + phosphate = a purine nucleobase + 2-deoxy-alpha-D-ribose 1-phosphate [RHEA:36431]
